Glycolysis in Treponema vincentii F0403

Class: Carbohydrate degradation. Proteins placed by automatic annotation (unreviewed entries).

Sub-pathway: D-glyceraldehyde 3-phosphate and glycerone phosphate from D-glucose
Step 1 of 4: hexokinase (EC 2.7.1.1). Genes: HMPREF1222_02276 (S3L8C5)
  D-fructose + ATP = D-fructose 6-phosphate + ADP + H(+) [RHEA:16125]
Step 2 of 4: glucose-6-phosphate isomerase (EC 5.3.1.9). Genes: pgi (HMPREF1222_00242, S3LEP0)
  alpha-D-glucose 6-phosphate = beta-D-fructose 6-phosphate [RHEA:11816]
Step 3 of 4: diphosphate--fructose-6-phosphate 1-phosphotransferase (EC 2.7.1.90). Genes: pfp (HMPREF1222_00725, S3LAI2)
  beta-D-fructose 6-phosphate + diphosphate = beta-D-fructose 1,6-bisphosphate + phosphate + H(+) [RHEA:13613]
Step 3 of 4: 6-phosphofructokinase (EC 2.7.1.11). Genes: pfkA (HMPREF1222_01018, S3LS01)
  beta-D-fructose 6-phosphate + ATP = beta-D-fructose 1,6-bisphosphate + ADP + H(+) [RHEA:16109]
Step 3 of 4: 6-phosphofructokinase (EC 2.7.1.11); diphosphate--fructose-6-phosphate 1-phosphotransferase (EC 2.7.1.90). Genes: pfkA (HMPREF1222_01442, S3L8T5)
  beta-D-fructose 6-phosphate + ATP = beta-D-fructose 1,6-bisphosphate + ADP + H(+) [RHEA:16109]
  beta-D-fructose 6-phosphate + diphosphate = beta-D-fructose 1,6-bisphosphate + phosphate + H(+) [RHEA:13613]
Step 4 of 4: fructose-bisphosphate aldolase (EC 4.1.2.13). Genes: fda (HMPREF1222_00877, S3LBL7)
  beta-D-fructose 1,6-bisphosphate = D-glyceraldehyde 3-phosphate + dihydroxyacetone phosphate [RHEA:14729]

Sub-pathway: D-glyceraldehyde 3-phosphate from glycerone phosphate
Step 1 of 1: triose-phosphate isomerase (EC 5.3.1.1). Genes: tpiA (HMPREF1222_00573, S3LDZ1)
  D-glyceraldehyde 3-phosphate = dihydroxyacetone phosphate [RHEA:18585]

Sub-pathway: pyruvate from D-glyceraldehyde 3-phosphate
Step 2 of 5: phosphoglycerate kinase (EC 2.7.2.3). Genes: pgk (HMPREF1222_02490, S3L825)
  (2R)-3-phosphoglycerate + ATP = (2R)-3-phospho-glyceroyl phosphate + ADP [RHEA:14801]
Step 3 of 5: phosphoglycerate mutase (2,3-diphosphoglycerate-dependent) (EC 5.4.2.11); phosphoglycerate mutase (2,3-diphosphoglycerate-independent) (EC 5.4.2.12). Genes: gpmA (HMPREF1222_00661, S3LCH4)
  (2R)-2-phosphoglycerate = (2R)-3-phosphoglycerate [RHEA:15901]
Step 4 of 5: phosphopyruvate hydratase (EC 4.2.1.11). Genes: eno (HMPREF1222_00979, S3L9P2)
  (2R)-2-phosphoglycerate = phosphoenolpyruvate + H2O [RHEA:10164]
Step 5 of 5: pyruvate kinase (EC 2.7.1.40). Genes: HMPREF1222_02018 (S3LAH1)
  pyruvate + ATP = phosphoenolpyruvate + ADP + H(+) [RHEA:18157]
